# DCAR_014631 targets (part 1 of 2)

Organism: Daucus carota
Source: PlantRegMap
Method: promoter scan with the factor's binding motif, no further support

Genes with the motif in their promoter (2617):
DCAR_000127, DCAR_000225, DCAR_000243, DCAR_000288, DCAR_000295, DCAR_000296, DCAR_000309, DCAR_000312, DCAR_000474, DCAR_000476, DCAR_000480, DCAR_000504, DCAR_000511, DCAR_000512, DCAR_000515, DCAR_000520, DCAR_000546, DCAR_000567, DCAR_000582, DCAR_000592, DCAR_000603, DCAR_000611, DCAR_000631, DCAR_000639, DCAR_000640,
DCAR_000646, DCAR_000662, DCAR_000668, DCAR_000669, DCAR_000673, DCAR_000699, DCAR_000701, DCAR_000706, DCAR_000720, DCAR_000726, DCAR_000727, DCAR_000731, DCAR_000747, DCAR_000753, DCAR_000761, DCAR_000770, DCAR_000779, DCAR_000781, DCAR_000787, DCAR_000795, DCAR_000815, DCAR_000822, DCAR_000858, DCAR_000859, DCAR_000866,
DCAR_000900, DCAR_000943, DCAR_000944, DCAR_000947, DCAR_000979, DCAR_000989, DCAR_000997, DCAR_001011, DCAR_001021, DCAR_001033, DCAR_001036, DCAR_001041, DCAR_001045, DCAR_001058, DCAR_001068, DCAR_001078, DCAR_001097, DCAR_001102, DCAR_001129, DCAR_001131, DCAR_001141, DCAR_001142, DCAR_001150, DCAR_001193, DCAR_001197,
DCAR_001198, DCAR_001220, DCAR_001255, DCAR_001268, DCAR_001289, DCAR_001294, DCAR_001311, DCAR_001340, DCAR_001343, DCAR_001360, DCAR_001368, DCAR_001388, DCAR_001398, DCAR_001413, DCAR_001416, DCAR_001434, DCAR_001449, DCAR_001450, DCAR_001479, DCAR_001481, DCAR_001486, DCAR_001487, DCAR_001509, DCAR_001520, DCAR_001521,
DCAR_001543, DCAR_001559, DCAR_001599, DCAR_001601, DCAR_001610, DCAR_001621, DCAR_001640, DCAR_001643, DCAR_001659, DCAR_001673, DCAR_001678, DCAR_001720, DCAR_001729, DCAR_001777, DCAR_001783, DCAR_001789, DCAR_001823, DCAR_001853, DCAR_001873, DCAR_001881, DCAR_001920, DCAR_001926, DCAR_001944, DCAR_001946, DCAR_001956,
DCAR_001959, DCAR_001960, DCAR_001982, DCAR_001987, DCAR_002005, DCAR_002010, DCAR_002012, DCAR_002016, DCAR_002017, DCAR_002029, DCAR_002033, DCAR_002041, DCAR_002059, DCAR_002064, DCAR_002084, DCAR_002108, DCAR_002112, DCAR_002114, DCAR_002118, DCAR_002130, DCAR_002158, DCAR_002178, DCAR_002179, DCAR_002224, DCAR_002241,
DCAR_002272, DCAR_002273, DCAR_002274, DCAR_002293, DCAR_002303, DCAR_002345, DCAR_002346, DCAR_002362, DCAR_002389, DCAR_002396, DCAR_002419, DCAR_002429, DCAR_002434, DCAR_002450, DCAR_002452, DCAR_002455, DCAR_002457, DCAR_002476, DCAR_002481, DCAR_002484, DCAR_002536, DCAR_002539, DCAR_002557, DCAR_002593, DCAR_002594,
DCAR_002612, DCAR_002632, DCAR_002633, DCAR_002642, DCAR_002647, DCAR_002675, DCAR_002681, DCAR_002690, DCAR_002693, DCAR_002698, DCAR_002709, DCAR_002712, DCAR_002727, DCAR_002728, DCAR_002729, DCAR_002730, DCAR_002735, DCAR_002736, DCAR_002737, DCAR_002759, DCAR_002788, DCAR_002789, DCAR_002812, DCAR_002833, DCAR_002838,
DCAR_002843, DCAR_002844, DCAR_002846, DCAR_002847, DCAR_002854, DCAR_002865, DCAR_002868, DCAR_002891, DCAR_002937, DCAR_002940, DCAR_002944, DCAR_002945, DCAR_002970, DCAR_002974, DCAR_002984, DCAR_002993, DCAR_003000, DCAR_003008, DCAR_003019, DCAR_003028, DCAR_003035, DCAR_003044, DCAR_003063, DCAR_003079, DCAR_003083,
DCAR_003086, DCAR_003098, DCAR_003115, DCAR_003116, DCAR_003144, DCAR_003148, DCAR_003149, DCAR_003152, DCAR_003175, DCAR_003227, DCAR_003245, DCAR_003251, DCAR_003256, DCAR_003271, DCAR_003274, DCAR_003306, DCAR_003316, DCAR_003358, DCAR_003377, DCAR_003396, DCAR_003399, DCAR_003401, DCAR_003414, DCAR_003427, DCAR_003433,
DCAR_003435, DCAR_003436, DCAR_003448, DCAR_003449, DCAR_003456, DCAR_003468, DCAR_003476, DCAR_003477, DCAR_003499, DCAR_003511, DCAR_003528, DCAR_003531, DCAR_003534, DCAR_003545, DCAR_003546, DCAR_003587, DCAR_003591, DCAR_003593, DCAR_003604, DCAR_003623, DCAR_003628, DCAR_003631, DCAR_003632, DCAR_003647, DCAR_003649,
DCAR_003672, DCAR_003681, DCAR_003685, DCAR_003690, DCAR_003712, DCAR_003713, DCAR_003725, DCAR_003726, DCAR_003728, DCAR_003731, DCAR_003740, DCAR_003771, DCAR_003777, DCAR_003849, DCAR_003852, DCAR_003861, DCAR_003862, DCAR_003892, DCAR_003905, DCAR_003918, DCAR_003925, DCAR_003929, DCAR_003974, DCAR_004005, DCAR_004075,
DCAR_004087, DCAR_004090, DCAR_004112, DCAR_004117, DCAR_004119, DCAR_004121, DCAR_004172, DCAR_004176, DCAR_004191, DCAR_004206, DCAR_004245, DCAR_004255, DCAR_004264, DCAR_004283, DCAR_004285, DCAR_004296, DCAR_004316, DCAR_004381, DCAR_004409, DCAR_004427, DCAR_004435, DCAR_004440, DCAR_004445, DCAR_004489, DCAR_004490,
DCAR_004503, DCAR_004525, DCAR_004528, DCAR_004547, DCAR_004564, DCAR_004570, DCAR_004588, DCAR_004601, DCAR_004648, DCAR_004667, DCAR_004669, DCAR_004676, DCAR_004679, DCAR_004680, DCAR_004710, DCAR_004723, DCAR_004726, DCAR_004727, DCAR_004737, DCAR_004738, DCAR_004741, DCAR_004744, DCAR_004745, DCAR_004749, DCAR_004773,
DCAR_004774, DCAR_004794, DCAR_004795, DCAR_004800, DCAR_004807, DCAR_004808, DCAR_004829, DCAR_004844, DCAR_004881, DCAR_004911, DCAR_004940, DCAR_004958, DCAR_004989, DCAR_004995, DCAR_005013, DCAR_005064, DCAR_005075, DCAR_005077, DCAR_005095, DCAR_005120, DCAR_005121, DCAR_005128, DCAR_005131, DCAR_005154, DCAR_005161,
DCAR_005165, DCAR_005174, DCAR_005237, DCAR_005257, DCAR_005258, DCAR_005275, DCAR_005283, DCAR_005329, DCAR_005332, DCAR_005362, DCAR_005366, DCAR_005389, DCAR_005391, DCAR_005393, DCAR_005394, DCAR_005408, DCAR_005416, DCAR_005426, DCAR_005493, DCAR_005500, DCAR_005503, DCAR_005538, DCAR_005580, DCAR_005595, DCAR_005606,
DCAR_005626, DCAR_005629, DCAR_005631, DCAR_005695, DCAR_005704, DCAR_005709, DCAR_005710, DCAR_005716, DCAR_005769, DCAR_005772, DCAR_005776, DCAR_005799, DCAR_005808, DCAR_005815, DCAR_005831, DCAR_005850, DCAR_005852, DCAR_005883, DCAR_005902, DCAR_005915, DCAR_005917, DCAR_005931, DCAR_005948, DCAR_005950, DCAR_005954,
DCAR_005963, DCAR_005967, DCAR_005985, DCAR_005992, DCAR_005993, DCAR_005997, DCAR_006000, DCAR_006001, DCAR_006006, DCAR_006010, DCAR_006023, DCAR_006024, DCAR_006027, DCAR_006040, DCAR_006041, DCAR_006056, DCAR_006062, DCAR_006123, DCAR_006138, DCAR_006140, DCAR_006145, DCAR_006150, DCAR_006151, DCAR_006157, DCAR_006163,
DCAR_006168, DCAR_006169, DCAR_006171, DCAR_006178, DCAR_006185, DCAR_006199, DCAR_006215, DCAR_006220, DCAR_006224, DCAR_006253, DCAR_006271, DCAR_006278, DCAR_006280, DCAR_006290, DCAR_006296, DCAR_006297, DCAR_006314, DCAR_006316, DCAR_006339, DCAR_006344, DCAR_006392, DCAR_006395, DCAR_006407, DCAR_006424, DCAR_006427,
DCAR_006430, DCAR_006439, DCAR_006447, DCAR_006456, DCAR_006469, DCAR_006470, DCAR_006475, DCAR_006478, DCAR_006480, DCAR_006524, DCAR_006544, DCAR_006547, DCAR_006548, DCAR_006550, DCAR_006554, DCAR_006575, DCAR_006586, DCAR_006591, DCAR_006615, DCAR_006633, DCAR_006642, DCAR_006647, DCAR_006652, DCAR_006681, DCAR_006683,
DCAR_006685, DCAR_006699, DCAR_006707, DCAR_006751, DCAR_006788, DCAR_006807, DCAR_006809, DCAR_006843, DCAR_006851, DCAR_006869, DCAR_006872, DCAR_006875, DCAR_006884, DCAR_006885, DCAR_006901, DCAR_006909, DCAR_006949, DCAR_006950, DCAR_006995, DCAR_006997, DCAR_007000, DCAR_007016, DCAR_007019, DCAR_007035, DCAR_007036,
DCAR_007056, DCAR_007057, DCAR_007092, DCAR_007093, DCAR_007111, DCAR_007140, DCAR_007145, DCAR_007149, DCAR_007157, DCAR_007175, DCAR_007184, DCAR_007192, DCAR_007257, DCAR_007259, DCAR_007267, DCAR_007274, DCAR_007282, DCAR_007283, DCAR_007354, DCAR_007372, DCAR_007391, DCAR_007413, DCAR_007415, DCAR_007420, DCAR_007421,
DCAR_007435, DCAR_007447, DCAR_007452, DCAR_007472, DCAR_007483, DCAR_007488, DCAR_007492, DCAR_007513, DCAR_007521, DCAR_007533, DCAR_007542, DCAR_007560, DCAR_007565, DCAR_007586, DCAR_007590, DCAR_007593, DCAR_007608, DCAR_007615, DCAR_007620, DCAR_007621, DCAR_007623, DCAR_007627, DCAR_007633, DCAR_007644, DCAR_007648,
DCAR_007653, DCAR_007654, DCAR_007656, DCAR_007675, DCAR_007688, DCAR_007727, DCAR_007731, DCAR_007733, DCAR_007758, DCAR_007774, DCAR_007775, DCAR_007788, DCAR_007789, DCAR_007791, DCAR_007803, DCAR_007812, DCAR_007813, DCAR_007818, DCAR_007830, DCAR_007838, DCAR_007860, DCAR_007861, DCAR_007868, DCAR_007883, DCAR_007888,
DCAR_007907, DCAR_007943, DCAR_007948, DCAR_007951, DCAR_007953, DCAR_007960, DCAR_007966, DCAR_007969, DCAR_007993, DCAR_008009, DCAR_008010, DCAR_008012, DCAR_008014, DCAR_008015, DCAR_008017, DCAR_008019, DCAR_008020, DCAR_008023, DCAR_008024, DCAR_008049, DCAR_008051, DCAR_008074, DCAR_008100, DCAR_008109, DCAR_008129,
DCAR_008153, DCAR_008186, DCAR_008193, DCAR_008203, DCAR_008213, DCAR_008222, DCAR_008227, DCAR_008235, DCAR_008241, DCAR_008244, DCAR_008278, DCAR_008289, DCAR_008292, DCAR_008312, DCAR_008328, DCAR_008351, DCAR_008352, DCAR_008362, DCAR_008391, DCAR_008392, DCAR_008393, DCAR_008418, DCAR_008428, DCAR_008446, DCAR_008449,
DCAR_008453, DCAR_008462, DCAR_008463, DCAR_008493, DCAR_008502, DCAR_008506, DCAR_008535, DCAR_008541, DCAR_008555, DCAR_008557, DCAR_008562, DCAR_008564, DCAR_008566, DCAR_008592, DCAR_008596, DCAR_008630, DCAR_008640, DCAR_008652, DCAR_008663, DCAR_008709, DCAR_008716, DCAR_008754, DCAR_008781, DCAR_008785, DCAR_008796,
DCAR_008811, DCAR_008817, DCAR_008821, DCAR_008845, DCAR_008854, DCAR_008866, DCAR_008876, DCAR_008878, DCAR_008898, DCAR_008902, DCAR_008903, DCAR_008918, DCAR_008923, DCAR_008967, DCAR_008974, DCAR_008979, DCAR_008987, DCAR_008992, DCAR_008993, DCAR_009005, DCAR_009016, DCAR_009022, DCAR_009033, DCAR_009057, DCAR_009065,
DCAR_009066, DCAR_009100, DCAR_009105, DCAR_009121, DCAR_009146, DCAR_009147, DCAR_009179, DCAR_009183, DCAR_009186, DCAR_009201, DCAR_009204, DCAR_009215, DCAR_009216, DCAR_009224, DCAR_009233, DCAR_009238, DCAR_009258, DCAR_009277, DCAR_009278, DCAR_009282, DCAR_009283, DCAR_009287, DCAR_009290, DCAR_009296, DCAR_009301,
DCAR_009304, DCAR_009328, DCAR_009334, DCAR_009336, DCAR_009343, DCAR_009356, DCAR_009364, DCAR_009369, DCAR_009373, DCAR_009384, DCAR_009412, DCAR_009415, DCAR_009429, DCAR_009430, DCAR_009445, DCAR_009460, DCAR_009529, DCAR_009531, DCAR_009548, DCAR_009552, DCAR_009556, DCAR_009557, DCAR_009561, DCAR_009589, DCAR_009593,
DCAR_009594, DCAR_009607, DCAR_009619, DCAR_009627, DCAR_009641, DCAR_009654, DCAR_009655, DCAR_009656, DCAR_009658, DCAR_009664, DCAR_009675, DCAR_009688, DCAR_009695, DCAR_009698, DCAR_009708, DCAR_009737, DCAR_009746, DCAR_009753, DCAR_009756, DCAR_009769, DCAR_009784, DCAR_009789, DCAR_009790, DCAR_009807, DCAR_009812,
DCAR_009840, DCAR_009842, DCAR_009843, DCAR_009854, DCAR_009859, DCAR_009862, DCAR_009871, DCAR_009873, DCAR_009874, DCAR_009876, DCAR_009884, DCAR_009885, DCAR_009891, DCAR_009904, DCAR_009909, DCAR_009913, DCAR_009938, DCAR_009947, DCAR_009951, DCAR_009955, DCAR_010000, DCAR_010002, DCAR_010006, DCAR_010009, DCAR_010013,
DCAR_010016, DCAR_010026, DCAR_010027, DCAR_010053, DCAR_010085, DCAR_010088, DCAR_010095, DCAR_010096, DCAR_010107, DCAR_010126, DCAR_010155, DCAR_010175, DCAR_010206, DCAR_010210, DCAR_010217, DCAR_010218, DCAR_010255, DCAR_010290, DCAR_010301, DCAR_010304, DCAR_010321, DCAR_010326, DCAR_010329, DCAR_010334, DCAR_010340,
DCAR_010346, DCAR_010350, DCAR_010359, DCAR_010367, DCAR_010378, DCAR_010395, DCAR_010401, DCAR_010402, DCAR_010415, DCAR_010427, DCAR_010440, DCAR_010445, DCAR_010454, DCAR_010492, DCAR_010499, DCAR_010542, DCAR_010545, DCAR_010547, DCAR_010553, DCAR_010555, DCAR_010578, DCAR_010580, DCAR_010582, DCAR_010583, DCAR_010589,
DCAR_010629, DCAR_010636, DCAR_010645, DCAR_010665, DCAR_010679, DCAR_010685, DCAR_010689, DCAR_010734, DCAR_010744, DCAR_010766, DCAR_010778, DCAR_010822, DCAR_010827, DCAR_010828, DCAR_010829, DCAR_010872, DCAR_010876, DCAR_010882, DCAR_010893, DCAR_010895, DCAR_010907, DCAR_010920, DCAR_010921, DCAR_010934, DCAR_010952,
DCAR_010953, DCAR_010971, DCAR_010985, DCAR_011007, DCAR_011035, DCAR_011043, DCAR_011044, DCAR_011045, DCAR_011051, DCAR_011052, DCAR_011081, DCAR_011116, DCAR_011128, DCAR_011166, DCAR_011167, DCAR_011170, DCAR_011189, DCAR_011190, DCAR_011219, DCAR_011242, DCAR_011260, DCAR_011277, DCAR_011295, DCAR_011311, DCAR_011316,
DCAR_011326, DCAR_011342, DCAR_011348, DCAR_011381, DCAR_011385, DCAR_011423, DCAR_011437, DCAR_011441, DCAR_011444, DCAR_011450, DCAR_011478, DCAR_011511, DCAR_011555, DCAR_011561, DCAR_011587, DCAR_011592, DCAR_011593, DCAR_011612, DCAR_011630, DCAR_011646, DCAR_011650, DCAR_011668, DCAR_011692, DCAR_011731, DCAR_011732,
DCAR_011737, DCAR_011739, DCAR_011744, DCAR_011747, DCAR_011763, DCAR_011788, DCAR_011789, DCAR_011790, DCAR_011793, DCAR_011795, DCAR_011797, DCAR_011799, DCAR_011811, DCAR_011812, DCAR_011813, DCAR_011831, DCAR_011834, DCAR_011843, DCAR_011845, DCAR_011867, DCAR_011868, DCAR_011870, DCAR_011872, DCAR_011878, DCAR_011879,
DCAR_011886, DCAR_011926, DCAR_011949, DCAR_011963, DCAR_011995, DCAR_012006, DCAR_012040, DCAR_012046, DCAR_012051, DCAR_012060, DCAR_012062, DCAR_012070, DCAR_012089, DCAR_012131, DCAR_012181, DCAR_012210, DCAR_012222, DCAR_012232, DCAR_012239, DCAR_012256, DCAR_012257, DCAR_012280, DCAR_012286, DCAR_012298, DCAR_012354,
DCAR_012357, DCAR_012360, DCAR_012366, DCAR_012384, DCAR_012390, DCAR_012391, DCAR_012432, DCAR_012464, DCAR_012472, DCAR_012473, DCAR_012485, DCAR_012486, DCAR_012496, DCAR_012515, DCAR_012528, DCAR_012529, DCAR_012543, DCAR_012597, DCAR_012611, DCAR_012666, DCAR_012673, DCAR_012708, DCAR_012711, DCAR_012721, DCAR_012734,
DCAR_012749, DCAR_012771, DCAR_012782, DCAR_012787, DCAR_012789, DCAR_012791, DCAR_012792, DCAR_012794, DCAR_012802, DCAR_012812, DCAR_012822, DCAR_012827, DCAR_012832, DCAR_012833, DCAR_012844, DCAR_012860, DCAR_012862, DCAR_012870, DCAR_012874, DCAR_012909, DCAR_012918, DCAR_012919, DCAR_012922, DCAR_012926, DCAR_012934,
DCAR_012935, DCAR_012999, DCAR_013006, DCAR_013026, DCAR_013044, DCAR_013046, DCAR_013048, DCAR_013049, DCAR_013050, DCAR_013058, DCAR_013065, DCAR_013071, DCAR_013076, DCAR_013094, DCAR_013097, DCAR_013121, DCAR_013141, DCAR_013143, DCAR_013144, DCAR_013157, DCAR_013162, DCAR_013168, DCAR_013172, DCAR_013177, DCAR_013187,
DCAR_013188, DCAR_013190, DCAR_013192, DCAR_013194, DCAR_013196, DCAR_013198, DCAR_013207, DCAR_013231, DCAR_013235, DCAR_013248, DCAR_013249, DCAR_013251, DCAR_013274, DCAR_013290, DCAR_013343, DCAR_013347, DCAR_013353, DCAR_013356, DCAR_013364, DCAR_013373, DCAR_013394, DCAR_013395, DCAR_013408, DCAR_013412, DCAR_013439,
DCAR_013440, DCAR_013450, DCAR_013451, DCAR_013453, DCAR_013461, DCAR_013467, DCAR_013476, DCAR_013477, DCAR_013494, DCAR_013518, DCAR_013523, DCAR_013537, DCAR_013545, DCAR_013553, DCAR_013558, DCAR_013579, DCAR_013596, DCAR_013604, DCAR_013607, DCAR_013614, DCAR_013618, DCAR_013628, DCAR_013638, DCAR_013658, DCAR_013662,
DCAR_013683, DCAR_013697, DCAR_013704, DCAR_013705, DCAR_013706, DCAR_013722, DCAR_013737, DCAR_013738, DCAR_013763, DCAR_013784, DCAR_013789, DCAR_013797, DCAR_013800, DCAR_013802, DCAR_013812, DCAR_013822, DCAR_013825, DCAR_013843, DCAR_013850, DCAR_013852, DCAR_013856, DCAR_013859, DCAR_013863, DCAR_013866, DCAR_013885,
DCAR_013894, DCAR_013895, DCAR_013898, DCAR_013912, DCAR_013913, DCAR_013922, DCAR_013942, DCAR_013945, DCAR_013962, DCAR_013967, DCAR_013978, DCAR_013979, DCAR_013984, DCAR_013990, DCAR_014000, DCAR_014004, DCAR_014012, DCAR_014052, DCAR_014056, DCAR_014074, DCAR_014092, DCAR_014094, DCAR_014101, DCAR_014109, DCAR_014117,
DCAR_014124, DCAR_014128, DCAR_014151, DCAR_014163, DCAR_014174, DCAR_014176, DCAR_014213, DCAR_014233, DCAR_014235, DCAR_014241, DCAR_014257, DCAR_014271, DCAR_014278, DCAR_014281, DCAR_014282, DCAR_014289, DCAR_014290, DCAR_014322, DCAR_014323, DCAR_014371, DCAR_014375, DCAR_014380, DCAR_014381, DCAR_014423, DCAR_014428,
DCAR_014432, DCAR_014433, DCAR_014445, DCAR_014446, DCAR_014462, DCAR_014478, DCAR_014497, DCAR_014498, DCAR_014506, DCAR_014514, DCAR_014517, DCAR_014522, DCAR_014523, DCAR_014528, DCAR_014532, DCAR_014533, DCAR_014555, DCAR_014575, DCAR_014578, DCAR_014582, DCAR_014592, DCAR_014640, DCAR_014662, DCAR_014665, DCAR_014668,
DCAR_014703, DCAR_014713, DCAR_014715, DCAR_014726, DCAR_014742, DCAR_014744, DCAR_014751, DCAR_014777, DCAR_014785, DCAR_014801, DCAR_014804, DCAR_014827, DCAR_014828, DCAR_014837, DCAR_014847, DCAR_014857, DCAR_014876, DCAR_014894, DCAR_014895, DCAR_014898, DCAR_014905, DCAR_014906, DCAR_014909, DCAR_014910, DCAR_014917,
DCAR_014924, DCAR_014932, DCAR_014948, DCAR_014960, DCAR_014964, DCAR_014968, DCAR_014979, DCAR_014982, DCAR_014987, DCAR_014989, DCAR_014999, DCAR_015008, DCAR_015011, DCAR_015012, DCAR_015027, DCAR_015045, DCAR_015049, DCAR_015061, DCAR_015079, DCAR_015087, DCAR_015098, DCAR_015105, DCAR_015108, DCAR_015110, DCAR_015120,
DCAR_015125, DCAR_015180, DCAR_015183, DCAR_015184, DCAR_015215, DCAR_015229, DCAR_015244, DCAR_015248, DCAR_015258, DCAR_015260, DCAR_015293, DCAR_015301, DCAR_015303, DCAR_015323, DCAR_015327, DCAR_015329, DCAR_015337, DCAR_015362, DCAR_015370, DCAR_015388, DCAR_015403, DCAR_015458, DCAR_015479, DCAR_015488, DCAR_015514,
DCAR_015538, DCAR_015542, DCAR_015549, DCAR_015553, DCAR_015562, DCAR_015609, DCAR_015623, DCAR_015634, DCAR_015650, DCAR_015664, DCAR_015666, DCAR_015669, DCAR_015674, DCAR_015687, DCAR_015727, DCAR_015750, DCAR_015775, DCAR_015797, DCAR_015803, DCAR_015826, DCAR_015852, DCAR_015909, DCAR_015915, DCAR_015932, DCAR_015944,
DCAR_015957, DCAR_015996, DCAR_016034, DCAR_016064, DCAR_016082, DCAR_016090, DCAR_016106, DCAR_016118, DCAR_016121, DCAR_016124, DCAR_016130, DCAR_016150, DCAR_016157, DCAR_016169, DCAR_016189, DCAR_016230, DCAR_016233, DCAR_016243, DCAR_016271, DCAR_016283, DCAR_016285, DCAR_016293, DCAR_016310, DCAR_016311, DCAR_016324
